beta-Lactam resistance - Pseudomonas khavaziana
KEGG pathway pkv01501
Organism: Pseudomonas khavaziana (Prokaryotes > Bacteria > other Gammaproteobacteria > Pseudomonas)
Genes are placed on KEGG's reference pathway by orthology. The organism may not use every step.
Only part of this genome's gene assignments is listed here.
Class: Human Diseases > Drug resistance: antimicrobial

The beta-lactam antibiotics are the most widely used group of antibiotics, which exert their effect by interfering with the structural crosslinking of peptidoglycans in bacterial cell walls. Over the past decades, a rapid increase in the number of beta-lactam-resistant clinical isolates is observed. Bacterial resistance to beta-lactam antibiotics can be achieved by any of the following strategies: producing inactivating enzymes called beta-lactamases, altering the beta-lactam targets of penicillin-binding proteins (PBPs), reducing transport of beta-lactams into the periplasmic space via changes in porins, and using the mechanisms for exclusion of beta-lactams by way of efflux pumps. Resistance may result from intrinsic properties of organisms, through gene mutations, and through plasmid- and transposon-specified genes.

## Interactions and regulation (reference wiring, genes placed by orthology)
* ampC inhibits beta-Lactam antibiotics.
* beta-Lactam antibiotics inhibits mrdA and QYQ93_17885 [tolC]/QYQ93_18590 [oprM].

## Genes
* nagZ (QYQ93_08780): beta-N-acetylhexosaminidase [K01207; EC 3.2.1.52]
* ampC (QYQ93_16195): beta-lactamase class C [K01467; EC 3.5.2.6]
* mrdA (QYQ93_10460): penicillin-binding protein 2 [K05515; EC 3.4.16.4]
* mrdA (QYQ93_25690): penicillin-binding protein 2 [K05515; EC 3.4.16.4]
* QYQ93_17885: TolC family protein [K12340]
* QYQ93_18590: efflux transporter outer membrane subunit [K18139]
